# Cytoskeleton organisation > actin and tubulin folding > Prefoldin co-chaperone complex > component PFD6

Organism: Lotus japonicus
Source: MapMan bin assignment (PLAZA 5.0)

Genes assigned to this bin (2):
- Lj4g0009583
- Lj5g0010316

Identifier: 20.3.2.6
Parent bin: Cytoskeleton organisation > actin and tubulin folding > Prefoldin co-chaperone complex
